Ubiquinone biosynthesis in Aeromonas cavernicola

Class: Cofactor biosynthesis. Proteins placed by automatic annotation (unreviewed entries).

Member: chorismate lyase (EC 4.1.3.40). Genes: ubiC (CUC53_05935, A0A2H9U6T2)
  chorismate = 4-hydroxybenzoate + pyruvate [RHEA:16505]
Member: 4-hydroxybenzoate polyprenyltransferase (EC 2.5.1.39). Genes: ubiA (CUC53_05940, A0A2H9U6P2)
  all-trans-octaprenyl diphosphate + 4-hydroxybenzoate = 4-hydroxy-3-(all-trans-octaprenyl)benzoate + diphosphate [RHEA:27782]
Member: 2-methoxy-6-polyprenyl-1,4-benzoquinol methylase (EC 2.1.1.201); demethylmenaquinone methyltransferase (EC 2.1.1.163). Genes: ubiE (CUC53_02515, A0A2H9U8C1)
  a 2-methoxy-6-(all-trans-polyprenyl)benzene-1,4-diol + S-adenosyl-L-methionine = a 5-methoxy-2-methyl-3-(all-trans-polyprenyl)benzene-1,4-diol + S-adenosyl-L-homocysteine + H(+) [RHEA:28286]
  a 2-demethylmenaquinol + S-adenosyl-L-methionine = a menaquinol + S-adenosyl-L-homocysteine + H(+) [RHEA:42640]
Member: 4-hydroxy-3-polyprenylbenzoate decarboxylase (EC 4.1.1.98). Genes: ubiD (CUC53_01925, A0A2H9U8T0)
  a 4-hydroxy-3-(all-trans-polyprenyl)benzoate + H(+) = a 2-(all-trans-polyprenyl)phenol + CO2 [RHEA:41680]
Member: 3-demethylubiquinol 3-O-methyltransferase (EC 2.1.1.64); 2-polyprenyl-6-hydroxyphenol methylase (EC 2.1.1.222). Genes: ubiG (CUC53_11460, A0A2H9U3Q6)
  a 3-demethylubiquinol + S-adenosyl-L-methionine = a ubiquinol + S-adenosyl-L-homocysteine + H(+) [RHEA:44380]
  a 3-(all-trans-polyprenyl)benzene-1,2-diol + S-adenosyl-L-methionine = a 2-methoxy-6-(all-trans-polyprenyl)phenol + S-adenosyl-L-homocysteine + H(+) [RHEA:31411]
Other members. Genes: CUC53_17345 (A0A2H9U0I2), CUC53_16865 (A0A2H9U0P8), ubiK (CUC53_11145, A0A2H9U3U4), ubiF (CUC53_09230, A0A2H9U4W5), ubiV (CUC53_07275, A0A2H9U5Y8), ubiU (CUC53_07270, A0A2H9U630), ubiT (CUC53_07265, A0A2H9U644), ubiB (CUC53_02505, A0A2H9U8B7), ubiJ (CUC53_02510, A0A2H9U8H1)
